Ligand: Tnfsf13
Organism: Rattus norvegicus

Receptors in cell-cell communication lists:
- Fas (Tumor necrosis factor receptor superfamily member 6): listed by ConnectomeDB2025; inferred from the human pair; PMID 10706119
- Sdc1 (Syndecan-1): listed by ConnectomeDB2025; inferred from the human pair; PMID 15846369
- Tnfrsf13b: listed by ConnectomeDB2025; inferred from the human pair; PMID 10956646
- Tnfrsf14: listed by ConnectomeDB2025; inferred from the human pair; PMID 10706119
- Tnfrsf17: listed by ConnectomeDB2025; inferred from the human pair; PMID 10973284, 14764606, 15846369, 30819903
- Tnfrsf1a (Tumor necrosis factor receptor superfamily member 1A): listed by ConnectomeDB2025; inferred from the human pair; PMID 10706119